Organism: Homo sapiens

Components:
DGKG (Diacylglycerol kinase gamma, UniProt P49619)
DGKD (Diacylglycerol kinase delta, UniProt Q16760)
DGKH (Diacylglycerol kinase eta, UniProt Q86XP1)
ZC2HC1A (Zinc finger C2HC domain-containing protein 1A, UniProt Q96GY0)
DHTKD1 (2-oxoadipate dehydrogenase complex component E1, UniProt Q96HY7)

hu.MAP: huMAP3_13937.1
Evidence: machine learning method evidence used in automatic assertion (ECO:0008004)

Complex: Predicted complex DGKD-DGKG-DGKH-DHTKD1 and others
Complex Portal accession: CPX-12718